# riboflavin metabolic pathway

Organism: Canis lupus familiaris
Source: Rat Genome Database Pathway Ontology annotations
Evidence codes: ISO sequence orthology

Those metabolic reactions involving riboflavin, also known as vitamin B2 - a water-soluble vitamin. B2 occurs in several products and is a precursor for flavin coenzymes.

Genes annotated directly: ISO from SMPDB (5):
- ACP1 (acid phosphatase 1)
- ENPP1 (ectonucleotide pyrophosphatase/phosphodiesterase 1)
- FLAD1 (flavin adenine dinucleotide synthetase 1)
- RFK (riboflavin kinase)
- TYR (tyrosinase)

Identifier: PW:0000137
Parent terms: is a metabolic pathway of cofactors, vitamins, nutrients
